Transport in Nitrospira defluvii
Subsystem of EMBL GEMs Nitrospira defluvii, a genome-scale metabolic model of Nitrospira defluvii. It holds 35 reactions and 26 genes.
The model file names no subsystems; reactions are grouped by the subsystem or pathway that their identifiers have in BiGG, VMH, KEGG or MetaCyc, so a group may be only a fragment of its pathway.

reaction | equation | compartment | EC | gene rule | PMID
2PGLYCt6: 2 Phosphoglycolate transport inout via proton symport | H+ [extracellular space] + 2-Phosphoglycolate [extracellular space] <-> 2-Phosphoglycolate [cytosol] + H+ [cytosol] | several | - | - | -
CA2abc1: Calcium efflux  via ABC system | ATP [cytosol] + Calcium [cytosol] + H2O [cytosol] -> ADP [cytosol] + H+ [cytosol] + Phosphate [cytosol] + Calcium [extracellular space] | several | 3.6.3, 3.6.3.8 | WP_013250243.1 | -
CD2t4: Cadminum transport out via antiport | Cadmium [cytosol] + H+ [extracellular space] + Potassium [extracellular space] -> H+ [cytosol] + Potassium [cytosol] + Cadmium [extracellular space] | several | - | WP_049787333.1 | -
CITt11: Citrate transport in via Mn complex | Citrate [extracellular space] + H+ [extracellular space] + Mn2+ [extracellular space] -> Citrate [cytosol] + H+ [cytosol] + Mn2+ [cytosol] | several | - | - | -
COBALTt5: Cobalt (Co+2) transport via diffusion (extracellular to cytoplasm) | Co2+ [cytosol] <-> Co2+ [extracellular space] | several | - | WP_013250830.1 | -
Cut1: Copper export via ATPase | ATP [cytosol] + Cu2+ [cytosol] + H2O [cytosol] -> ADP [cytosol] + H+ [cytosol] + Phosphate [cytosol] + Cu2+ [extracellular space] | several | 3.6.3.4 | WP_013247274.1 | -
CYSGLYt2ir: Cys Gly transport in via symport | Cys-Gly [extracellular space] + H+ [extracellular space] -> Cys-Gly [cytosol] + H+ [cytosol] | several | - | - | -
DDCAt2pp: Dodecanoate transport via proton symport | Dodecanoate (n-C12:0) [periplasm] + H+ [periplasm] -> Dodecanoate (n-C12:0) [cytosol] + H+ [cytosol] | several | - | - | -
DTMPt6: DTMP transport inout via proton symport | DTMP [extracellular space] + H+ [extracellular space] <-> DTMP [cytosol] + H+ [cytosol] | several | - | - | -
FE2abc: Iron (II) transport via ABC system | ATP [cytosol] + H2O [cytosol] + Fe2+ [extracellular space] -> ADP [cytosol] + Fe2+ [cytosol] + H+ [cytosol] + Phosphate [cytosol] | several | - | WP_013247685.1 or (WP_013247621.1 and WP_013247622.1 and WP_013247623.1) | -
FEDCabc: Iron  III  dicitrate transport via ABC system | ATP [cytosol] + H2O [cytosol] + 2 Citrate [extracellular space] + Fe3+ [extracellular space] -> ADP [cytosol] + 2 Citrate [cytosol] + Fe3+ [cytosol] + H+ [cytosol] + Phosphate [cytosol] | several | - | WP_083817263.1 | -
HCO3abc: Bicarbonate transport via ABC | ATP [cytosol] + H2O [cytosol] + Bicarbonate [extracellular space] -> ADP [cytosol] + H+ [cytosol] + Bicarbonate [cytosol] + Phosphate [cytosol] | several | - | - | -
HDCAt2pp: Hexadecanoate transport via proton symport | H+ [periplasm] + Hexadecanoate (n-C16:0) [periplasm] -> H+ [cytosol] + Hexadecanoate (n-C16:0) [cytosol] | several | - | WP_083817429.1 | -
ID3ACALDt: Indoleacetaldehyde transport  extracellular | Indole 3 acetaldehyde [cytosol] <-> Indole 3 acetaldehyde [extracellular space] | several | - | - | -
METSabc: L methionine S oxide transport via ABC system | ATP [cytosol] + H2O [cytosol] + L Methionine S oxide [extracellular space] -> ADP [cytosol] + H+ [cytosol] + Phosphate [cytosol] + L Methionine S oxide [cytosol] | several | - | - | -
MG2abc: Magnesium transport via ABC system | ATP [cytosol] + H2O [cytosol] + Magnesium [extracellular space] -> ADP [cytosol] + H+ [cytosol] + Magnesium [cytosol] + Phosphate [cytosol] | several | 3.6.3.2 | WP_013250250.1 | -
MGt5: Magnesium transport in/out via permease (no H+) | Magnesium [extracellular space] -> Magnesium [cytosol] | several | - | WP_013249431.1 or WP_013250830.1 or WP_083817509.1 | -
MOBDabc: Molybdate transport via ABC system | ATP [cytosol] + H2O [cytosol] + Molybdate [extracellular space] -> ADP [cytosol] + H+ [cytosol] + Molybdate [cytosol] + Phosphate [cytosol] | several | 3.6.3.29 | (WP_013248069.1 and WP_013249664.1 and WP_013249665.1 and WP_013249673.1) or (WP_013249663.1 and WP_013249664.1 and WP_013249665.1 and WP_013249673.1) | -
NIabc: Nickel transport via ABC system | ATP [cytosol] + H2O [cytosol] + Nickel [extracellular space] -> ADP [cytosol] + H+ [cytosol] + Nickel [cytosol] + Phosphate [cytosol] | several | 3.6.3.24 | WP_083817358.1 | -
NO2t2r: Nitrite transport in via proton symport, reversible | H+ [extracellular space] + Nitrite [extracellular space] <-> H+ [cytosol] + Nitrite [cytosol] | several | - | WP_013247939.1 | -
NO3t2: Nitrate transport in via proton symport | H+ [extracellular space] + Nitrate [extracellular space] -> H+ [cytosol] + Nitrate [cytosol] | several | - | WP_013247957.1 | -
OAO5t3pp: O-antigen unit (O5) translocase | H+ [periplasm] + Undecaprenyl diphosphate galactose-rhamnose-mannose-abequose-acetyl [cytosol] -> H+ [cytosol] + Undecaprenyl diphosphate galactose-rhamnose-mannose-abequose-acetyl [periplasm] | several | - | - | -
OAO5t3ex: O-antigen unit (O5) translocase | Undecaprenyl diphosphate galactose-rhamnose-mannose-abequose-acetyl [periplasm] -> Undecaprenyl diphosphate galactose-rhamnose-mannose-abequose-acetyl [extracellular space] | several | - | - | -
OCDCAt2pp: Octadecanoate transport via proton symport | H+ [periplasm] + Octadecanoate (n-C18:0) [periplasm] -> H+ [cytosol] + Octadecanoate (n-C18:0) [cytosol] | several | - | WP_049787386.1 | -
OCDCEAt2pp: Octadecenoate transport via proton symport | H+ [periplasm] + Octadecenoate (n-C18:1) [periplasm] -> H+ [cytosol] + Octadecenoate (n-C18:1) [cytosol] | several | - | WP_049787386.1 | -
PIabc: Phosphate transport via ABC system | ATP [cytosol] + H2O [cytosol] + Phosphate [extracellular space] -> ADP [cytosol] + H+ [cytosol] + 2 Phosphate [cytosol] | several | 3.6.3.27 | WP_013248948.1 | -
SO4t2: Sulfate transport in via proton symport | H+ [extracellular space] + Sulfate [extracellular space] -> H+ [cytosol] + Sulfate [cytosol] | several | - | WP_013249143.1 | -
St: Sulfur diffusion | Sulfur [extracellular space] <-> Sulfur [cytosol] | several | - | none (spontaneous) | -
SULabc: Sulfate transport via ABC system | ATP [cytosol] + H2O [cytosol] + Sulfate [extracellular space] -> ADP [cytosol] + H+ [cytosol] + Phosphate [cytosol] + Sulfate [cytosol] | several | 3.6.3.25 | (WP_013248069.1 and WP_013249664.1 and WP_013249665.1 and WP_013249673.1) or (WP_013249663.1 and WP_013249664.1 and WP_013249665.1 and WP_013249673.1) | -
TSULabc: Thiosulfate transport via ABC system | ATP [cytosol] + H2O [cytosol] + Thiosulfate [extracellular space] -> ADP [cytosol] + H+ [cytosol] + Phosphate [cytosol] + Thiosulfate [cytosol] | several | 3.6.3.25 | (WP_013248069.1 and WP_013249664.1 and WP_013249665.1 and WP_013249673.1) or (WP_013249663.1 and WP_013249664.1 and WP_013249665.1 and WP_013249673.1) | -
TTDCAt2pp: Tetradecanoate transport via proton symport | H+ [periplasm] + Tetradecanoate (n-C14:0) [periplasm] -> H+ [cytosol] + Tetradecanoate (n-C14:0) [cytosol] | several | - | - | -
CITt15: Citrate transport in via Zn complex | Citrate [extracellular space] + H+ [extracellular space] + Zinc [extracellular space] -> Citrate [cytosol] + H+ [cytosol] + Zinc [cytosol] | several | - | - | -
ZN2t4: Zinc transport out via antiport | Zinc [cytosol] + H+ [extracellular space] + Potassium [extracellular space] -> H+ [cytosol] + Potassium [cytosol] + Zinc [extracellular space] | several | - | WP_049787333.1 | -
FORt2: Formate transport in via proton symport | Formate [extracellular space] + H+ [extracellular space] -> Formate [cytosol] + H+ [cytosol] | several | - | WP_013248483.1 or WP_013249754.1 | -
FORti: Formate transport via diffusion | Formate [cytosol] -> Formate [extracellular space] | several | - | WP_013248483.1 | -

Genes: WP_013250243.1, WP_049787333.1, WP_013250830.1, WP_013247274.1, WP_013247685.1, WP_013247621.1, WP_013247622.1, WP_013247623.1, WP_083817263.1, WP_013248483.1, WP_013249754.1, WP_083817429.1, WP_013250250.1, WP_013249431.1, WP_083817509.1, WP_013248069.1, WP_013249664.1, WP_013249665.1, WP_013249673.1, WP_013249663.1, WP_083817358.1, WP_013247939.1, WP_013247957.1, WP_049787386.1, WP_013248948.1, WP_013249143.1